A KEGG organism pathway
Organism: Rhodoferax sediminis CHu59-6-5 (Prokaryotes > Bacteria > Betaproteobacteria > Rhodoferax)
Projected from a reference pathway through KEGG orthologs, so not all of it need apply to this organism.

[Reactions]
- Geranylgeranyl diphosphate => Prephytoene diphosphate. 2 Geranylgeranyl diphosphate <=> Diphosphate + Prephytoene diphosphate (R02065, EC 2.5.1.32). Catalysed by 15-cis-phytoene synthase: hpnD (EUB48_08310).
- Prephytoene diphosphate => 15-cis-Phytoene. Prephytoene diphosphate <=> Diphosphate + 15-cis-Phytoene (R04218, EC 2.5.1.32). Catalysed by 15-cis-phytoene synthase: hpnD.
- Prephytoene diphosphate => 15-cis-Phytoene. Prephytoene diphosphate <=> all-trans-Phytoene + Diphosphate (R07270, EC 2.5.1.32). Catalysed by 15-cis-phytoene synthase: hpnD.

Name of this pathway: Carotenoid biosynthesis - Rhodoferax sediminis CHu59-6-5
KEGG pathway rhf00906
Class: Metabolism > Metabolism of terpenoids and polyketides
